Pathway: Vancomycin resistance - Cupriavidus gilardii
KEGG pathway cgd01502
Organism: Cupriavidus gilardii (Prokaryotes > Bacteria > Betaproteobacteria > Cupriavidus)
The steps and any description are KEGG's general ones. This genome's genes are matched to them by orthology.
Class: Human Diseases > Drug resistance: antimicrobial

[Genes]
- ddl (CR3_2406): D-alanine-D-alanine ligase [K01921; EC 6.3.2.4]
- alr (CR3_1135): alanine racemase [K01775; EC 5.1.1.1]
- murF (CR3_2412): UDP-N-acetylmuramoyl-tripeptide-D-alanyl-D-alanine ligase [K01929; EC 6.3.2.10]
- mraY (CR3_2411): phospho-N-acetylmuramoyl-pentapeptide-transferase [K01000; EC 2.7.8.13]
- murG (CR3_2408): UDP-N-acetylglucosamine-N-acetylmuramyl-(pentapeptide) pyrophosphoryl-undecaprenol N-acetylglucosamine transferase [K02563; EC 2.4.1.227]
